# Carbapenem biosynthesis - Bacteroides xylanisolvens
KEGG pathway bxy00332
Organism: Bacteroides xylanisolvens (Prokaryotes > Bacteria > Bacteroidota > Bacteroides)
The steps and any description are KEGG's general ones. This genome's genes are matched to them by orthology.
Class: Metabolism > Biosynthesis of other secondary metabolites

## Reactions
  L-Glutamate => L-Glutamyl 5-phosphate. ATP + L-Glutamate <=> ADP + L-Glutamyl 5-phosphate (R00239, EC 2.7.2.11). Catalysed by glutamate 5-kinase: BXY_47800.
  L-Glutamyl 5-phosphate => L-Glutamate 5-semialdehyde. L-Glutamate 5-semialdehyde + Orthophosphate + NADP+ <=> L-Glutamyl 5-phosphate + NADPH + H+ (R03313, EC 1.2.1.41). Catalysed by glutamate-5-semialdehyde dehydrogenase: BXY_47790.
